Organism: Roseovarius tolerans. Proteins placed by automatic annotation (unreviewed entries).

Member: glucose-6-phosphate isomerase (EC 5.3.1.9). Genes: pgi (ROTO_17880, A0A0L6CVA1)
  alpha-D-glucose 6-phosphate = beta-D-fructose 6-phosphate [RHEA:11816]
Member: triose-phosphate isomerase (EC 5.3.1.1). Genes: tpiA (ROTO_15070, A0A0L6CW48)
  D-glyceraldehyde 3-phosphate = dihydroxyacetone phosphate [RHEA:18585]
Member: phosphoenolpyruvate carboxykinase (ATP) (EC 4.1.1.49). Genes: pckA (ROTO_23010, A0A0L6CUK2)
  oxaloacetate + ATP = phosphoenolpyruvate + ADP + CO2 [RHEA:18617]
Member: pyruvate carboxylase (EC 6.4.1.1). Genes: cfiB (ROTO_27270, A0A0L6CSH5)
  hydrogencarbonate + pyruvate + ATP = oxaloacetate + ADP + phosphate + H(+) [RHEA:20844]

Pathway: gluconeogenesis (carbohydrate biosynthesis) in Roseovarius tolerans.
